L-proline biosynthesis in Haloferax marisrubri

Class: Amino-acid biosynthesis. Proteins placed by automatic annotation (unreviewed entries).

Sub-pathway: L-glutamate 5-semialdehyde from L-glutamate
Step 1 of 2: glutamate 5-kinase (EC 2.7.2.11). Genes: proB (AUR65_013865, A0A2P4NNT8)
  L-glutamate + ATP = L-glutamyl 5-phosphate + ADP [RHEA:14877]
Step 2 of 2: glutamate-5-semialdehyde dehydrogenase (EC 1.2.1.41). Genes: proA (AUR65_013860, A0A2P4NNU2)
  L-glutamate 5-semialdehyde + phosphate + NADP(+) = L-glutamyl 5-phosphate + NADPH + H(+) [RHEA:19541]

Sub-pathway: L-proline from L-glutamate 5-semialdehyde
Step 1 of 1: pyrroline-5-carboxylate reductase (EC 1.5.1.2). Genes: proC (AUR65_013870, A0A2P4NNW0)
  L-proline + NAD(+) = (S)-1-pyrroline-5-carboxylate + NADH + 2 H(+) [RHEA:14105]
  L-proline + NADP(+) = (S)-1-pyrroline-5-carboxylate + NADPH + 2 H(+) [RHEA:14109]
